Pantothenate and CoA biosynthesis - Cupriavidus necator N-1
KEGG pathway cnc00770
Organism: Cupriavidus necator N-1 (Prokaryotes > Bacteria > Betaproteobacteria > Cupriavidus)
Projected from a reference pathway through KEGG orthologs, so not all of it need apply to this organism.
Class: Metabolism > Metabolism of cofactors and vitamins

Pantothenate biosynthesis, valine/L-aspartate => pantothenate (module M00119, complete in this genome):
1. L-Valine <=> 3-Methyl-2-oxobutanoic acid. L-Valine + 2-Oxoglutarate <=> 3-Methyl-2-oxobutanoic acid + L-Glutamate (R01214, EC 2.6.1.42). Catalysed by branched-chain amino acid aminotransferase: CNE_1c05870, ilvE (CNE_2c03980).
2. 3-Methyl-2-oxobutanoic acid => 2-Dehydropantoate. 5,10-Methylenetetrahydrofolate + 3-Methyl-2-oxobutanoic acid + H2O <=> Tetrahydrofolate + 2-Dehydropantoate (R01226, EC 2.1.2.11). Catalysed by 3-methyl-2-oxobutanoate hydroxymethyltransferase: panB (CNE_1c30400).
3. 2-Dehydropantoate <=> (R)-Pantoate. (R)-Pantoate + NADP+ <=> 2-Dehydropantoate + NADPH + H+ (R02472, EC 1.1.1.169). Catalysed by 2-dehydropantoate 2-reductase: apbA1 (CNE_2c16940), apbA2 (CNE_2c17160).
4. New starting compound: L-Aspartate => beta-Alanine. L-Aspartate <=> beta-Alanine + CO2 (R00489, EC 4.1.1.11). Catalysed by aspartate 1-decarboxylase: panD (CNE_1c30860).
5. (R)-Pantoate + beta-Alanine => Pantothenate. ATP + (R)-Pantoate + beta-Alanine <=> AMP + Diphosphate + Pantothenate (R02473, EC 6.3.2.1). Catalysed by pantoate--beta-alanine ligase: panC (CNE_1c29090).

Coenzyme A biosynthesis, pantothenate => CoA (module M00120, complete in this genome):
1. Pantothenate => D-4'-Phosphopantothenate. ATP + Pantothenate <=> ADP + D-4'-Phosphopantothenate (R03018, EC 2.7.1.33). Catalysed by type III pantothenate kinase: coaX (CNE_1c01270).
2. D-4'-Phosphopantothenate => (R)-4'-Phosphopantothenoyl-L-cysteine. CTP + D-4'-Phosphopantothenate + L-Cysteine <=> CMP + Diphosphate + (R)-4'-Phosphopantothenoyl-L-cysteine (R04231, EC 6.3.2.5). Catalysed by phosphopantothenoylcysteine decarboxylase / phosphopantothenate---cysteine ligase: dfp (CNE_1c30040).
3. (R)-4'-Phosphopantothenoyl-L-cysteine => Pantetheine 4'-phosphate. (R)-4'-Phosphopantothenoyl-L-cysteine <=> Pantetheine 4'-phosphate + CO2 (R03269, EC 4.1.1.36). Catalysed by phosphopantothenoylcysteine decarboxylase / phosphopantothenate---cysteine ligase: dfp.
4. Pantetheine 4'-phosphate <=> Dephospho-CoA. ATP + Pantetheine 4'-phosphate <=> Diphosphate + Dephospho-CoA (R03035, EC 2.7.7.3). Catalysed by pantetheine-phosphate adenylyltransferase: coaD (CNE_1c03840).
5. Dephospho-CoA => CoA. ATP + Dephospho-CoA <=> ADP + CoA (R00130, EC 2.7.1.24). Catalysed by dephospho-CoA kinase: coaE (CNE_1c31950).

Further reactions:
- 3-Aminopropanal => beta-Alanine. 3-Aminopropanal + NAD+ + H2O <=> beta-Alanine + NADH + H+ (R00904, EC 1.2.1.3). Catalysed by aldehyde dehydrogenase (NAD+): puuC (CNE_1c17170), CNE_BB1p07320, aldA (CNE_BB2p01420), dhaS1 (CNE_1c07510), dhaS3 (CNE_BB1p06050), dhaS1 (CNE_BB1p05400), aldX (CNE_BB1p09210), CNE_1c18970.
- CoA + Apo-[acyl-carrier protein] => Acyl-carrier protein + Adenosine 3',5'-bisphosphate. CoA + Apo-[acyl-carrier protein] <=> Adenosine 3',5'-bisphosphate + Acyl-carrier protein (R01625, EC 2.7.8.7). Catalysed by holo-[acyl-carrier protein] synthase: acpS (CNE_1c24350).
- Pyruvate => (S)-2-Acetolactate. (S)-2-Acetolactate + CO2 <=> 2 Pyruvate (R00226, EC 2.2.1.6). Catalysed by acetolactate synthase I/II/III large subunit: ilvI (CNE_BB2p01970), ilvI (CNE_1c09780), ilvX (CNE_2c05320), ilvG (CNE_1c21360), alsS (CNE_BB1p00660), ilvI (CNE_BB1p01440), ilvB (CNE_2c06780); acetolactate synthase I/III small subunit: ilvH (CNE_1c09790).
- (S)-2-Acetolactate => (R)-2,3-Dihydroxy-3-methylbutanoate. (R)-2,3-Dihydroxy-3-methylbutanoate + NADP+ <=> (S)-2-Acetolactate + NADPH + H+ (R04439, EC 1.1.1.86). Catalysed by ketol-acid reductoisomerase: ilvC (CNE_1c09800).
- (R)-2,3-Dihydroxy-3-methylbutanoate => 3-Methyl-2-oxobutanoic acid. (R)-2,3-Dihydroxy-3-methylbutanoate <=> 3-Methyl-2-oxobutanoic acid + H2O (R04441, EC 4.2.1.9). Catalysed by dihydroxy-acid dehydratase: ilvD2 (CNE_2c03070), CNE_1c29370.
- 5,6-Dihydrouracil => 3-Ureidopropionate. 5,6-Dihydrouracil + H2O <=> 3-Ureidopropionate (R02269, EC 3.5.2.2). Catalysed by dihydropyrimidinase: hyuA1 (CNE_1c00650), hyuA2 (CNE_1c30310).
- 3-Ureidopropionate => beta-Alanine. 3-Ureidopropionate + H2O <=> beta-Alanine + CO2 + Ammonia (R00905, EC 3.5.1.6). Catalysed by beta-ureidopropionase / N-carbamoyl-L-amino-acid hydrolase: amaB (CNE_BB1p08260), amaB2 (CNE_1c15110), CNE_2c03680, amaB1 (CNE_2c19660), amaB2 (CNE_2c20210), atcC (CNE_BB1p01430).
- Pantetheine => Pantetheine 4'-phosphate. ATP + Pantetheine <=> ADP + Pantetheine 4'-phosphate (R02971, EC 2.7.1.33). Catalysed by type III pantothenate kinase: coaX.
- N-((R)-Pantothenoyl)-L-cysteine => (R)-4'-Phosphopantothenoyl-L-cysteine. ATP + N-((R)-Pantothenoyl)-L-cysteine <=> ADP + (R)-4'-Phosphopantothenoyl-L-cysteine (R04391, EC 2.7.1.33). Catalysed by type III pantothenate kinase: coaX.

Modules complete in this genome:
- Valine/isoleucine biosynthesis, pyruvate => valine / 2-oxobutanoate => isoleucine (M00019)
- Pantothenate biosynthesis, valine/L-aspartate => pantothenate (M00119)
- Coenzyme A biosynthesis, pantothenate => CoA (M00120)
